Pyrimidine salvage in Atlantibacter hermannii ATCC 33651

Genome GCF_008064855.1 (Gammaproteobacteria); 9 of 11 orthologous groups present.

- Cdd, Cytidine deaminase (COG0295; EC 3.5.4.5): FV157_RS15035 (WP_148052584.1, 294 aa)
- SsnA, Cytosine deaminase (COG0402; EC 3.5.4.1): FV157_RS04245 (WP_148051811.1, 442 aa), FV157_RS04265 (WP_002434492.1, 438 aa), FV157_RS09775 (WP_148052189.1, 432 aa)
- Upp, Uracil phosphoribosyltransferase (COG0035; EC 2.4.2.9): FV157_RS13540 (WP_002463640.1, 208 aa)
- Udk, Uridine kinase (COG0572; EC 2.7.1.48): FV157_RS15250 (WP_002463184.1, 213 aa)
- DeoA, Thymidine phosphorylase (COG0213; EC 2.4.2.4): FV157_RS11095 (WP_148052262.1, 440 aa)
- NrdB, Ribonucleotide reductase beta subunit (COG0208; EC 1.17.4.1): FV157_RS03610 (WP_002437700.1, 319 aa), FV157_RS14570 (WP_002463387.1, 376 aa)
- NrdA, Ribonucleotide reductase alpha subunit (COG0209; EC 1.17.4.1): FV157_RS03605 (WP_148053055.1, 705 aa), FV157_RS14575 (WP_002463386.1, 761 aa)
- Tdk, Thymidine kinase (COG1435; EC 2.7.1.21): FV157_RS19545 (WP_148052972.1, 201 aa)
- Udp, Uridine phosphorylase (COG2820; EC 2.4.2.3): FV157_RS06960 (WP_148051990.1, 253 aa)
Not found in this genome: PyrR (COG2065), URH1 (COG1957)
